Pentose and glucuronate interconversions - Moraxella ovis
KEGG pathway moi00040
Organism: Moraxella ovis (Prokaryotes > Bacteria > other Gammaproteobacteria > Moraxella)
Derived from the reference map by orthology, which does not show that the pathway is active here.
Class: Metabolism > Carbohydrate metabolism

## Reactions
* UDP-glucose <=> UDP-glucuronate. UDP-glucose + H2O + 2 NAD+ <=> UDP-glucuronate + 2 NADH + 2 H+ (R00286, EC 1.1.1.22). Catalysed by UDPglucose 6-dehydrogenase: MOVS_00415.
* D-Glucose 1-phosphate => UDP-glucose. UTP + D-Glucose 1-phosphate <=> Diphosphate + UDP-glucose (R00289, EC 2.7.7.9). Catalysed by UTP--glucose-1-phosphate uridylyltransferase: MOVS_00405.
* D-Ribulose 5-phosphate <=> D-Xylulose 5-phosphate (R01529, EC 5.1.3.1). Catalysed by ribulose-phosphate 3-epimerase: MOVS_04845.
